RNA biosynthesis > organelle machinery > RNA polymerase activities > plastid-encoded RNA polymerase (PEP) complex > core components > core component RpoB
Oryza brachyantha, MapMan bin assignment (PLAZA 5.0)

Identifier: 15.6.1.2.1.2
Parent bin: RNA biosynthesis > organelle machinery > RNA polymerase activities > plastid-encoded RNA polymerase (PEP) complex > core components

Genes assigned to this bin (1):
- OB05G10020
